# Cell cycle organisation > organelle division > plastid division > dynamin-like protein (ARC5)

Organism: Brassica oleracea
Source: MapMan bin assignment (PLAZA 5.0)

Genes assigned to this bin (1):
- BolC1t04403H

Identifier: 13.6.1.3
Parent bin: Cell cycle organisation > organelle division > plastid division
